Dimethylallyl diphosphate biosynthesis in Natronococcus pandeyae

Class: Isoprenoid biosynthesis. Proteins placed by automatic annotation (unreviewed entries).

Other members. Genes: CV102_01110 (A0A8J8Q490)
